Organism: Mus musculus (translated from human by orthology)
Evidence: text mining, prediction, high-throughput screens or automatic expansion of pathway diagrams; not curated as such by hand

Text-mined or predicted regulation:
1. Transcription factors without a cited paper, each regulates transcription of [this gene product]: Ctcf, E2f1, Egr1, Prdm14, Stat1 [PAZAR, DoRothEA confidence D]

Target: Slc30a4
Identifier: O35149
Protein name: Probable proton-coupled zinc antiporter SLC30A4